Organism: Pseudonaja textilis. Proteins placed by automatic annotation (unreviewed entries).

Member: aldose 1-epimerase (EC 5.1.3.3). Genes: GALM (A0A670Y0M6)
  alpha-D-glucose = beta-D-glucose [RHEA:10264]
  alpha-D-galactose = beta-D-galactose [RHEA:28675]
Member: UDP-glucose 4-epimerase (EC 5.1.3.2); UDP-N-acetylglucosamine 4-epimerase (EC 5.1.3.7). Genes: GALE (A0A670Y0R4)
  UDP-alpha-D-glucose = UDP-alpha-D-galactose [RHEA:22168]
  UDP-N-acetyl-alpha-D-glucosamine = UDP-N-acetyl-alpha-D-galactosamine [RHEA:20517]

Pathway: galactose metabolism (carbohydrate metabolism) in Pseudonaja textilis.
